N(7)-methylguanine-tRNA biosynthesis in Kribbella albertanoniae

Class: tRNA modification. Proteins placed by automatic annotation (unreviewed entries).

Member: tRNA (guanine(46)-N(7))-methyltransferase (EC 2.1.1.33). Genes: trmB (E1261_29805, A0A4V2XPP9)
  guanosine(46) in tRNA + S-adenosyl-L-methionine = N(7)-methylguanosine(46) in tRNA + S-adenosyl-L-homocysteine [RHEA:42708]
